Organism: Quercus lobata
Source: MapMan bin assignment (PLAZA 5.0)

Genes assigned to this bin (1):
- LOC115957463 (DNA replication complex GINS protein PSF3-like)

MapMan bin: Cell cycle organisation > DNA replication > initiation > GINS DNA replication fork maintenance complex > component PSF3
Identifier: 13.2.2.5.3
Parent bin: Cell cycle organisation > DNA replication > initiation > GINS DNA replication fork maintenance complex
